Organism: Venturia inaequalis. Proteins placed by automatic annotation (unreviewed entries).

Sub-pathway: XMP from IMP
Step 1 of 1: IMP dehydrogenase (EC 1.1.1.205). Genes: EG327_005232 (A0A8H3V8X7)
  IMP + NAD(+) + H2O = XMP + NADH + H(+) [RHEA:11708]

Pathway: XMP biosynthesis via de novo pathway (purine metabolism) in Venturia inaequalis.
